Glycosylphosphatidylinositol-anchor biosynthesis in Cordyceps militaris CM01

Class: Glycolipid biosynthesis. Proteins placed by automatic annotation (unreviewed entries).

Other members. Genes: CCM_00275 (G3J338), CCM_00350 (G3J3M0), CCM_00051 (G3J6R9), CCM_00061 (G3J6S9), CCM_03311 (G3JA19), CCM_02504 (G3JA63), CCM_02937 (G3JCQ8), CCM_04222 (G3JE25), CCM_05781 (G3JH67), CCM_05129 (G3JHW7), CCM_07258 (G3JMF9), CCM_07282 (G3JMI3), CCM_08198 (G3JNC6), CCM_08051 (G3JPI8), CCM_07506 (G3JQ03), CCM_07638 (G3JQD6)
